A KEGG organism pathway
Organism: Phaethon lepturus (White-tailed tropicbird) (Eukaryotes > Animals > Birds > other Neoaves)
Genes are placed on KEGG's reference pathway by orthology. The organism may not use every step.

[Interactions and regulation (reference wiring, genes placed by orthology)]
- The complex of EEA1 + RAB5A/RAB5C binds PIK3C3.
- The complex of DYNC1H1 group (DYNC1H1, DYNC2H1, DYNC1LI2, DYNC1LI1, 104616875 [DYNC1I], 104623635 [DYNC1I]) + RAB7A/RAB7B + 104628344 [RILP] binds the complex of 104615178 [TUBA]/104617597 [TUBA]/104628582 [TUBA] + TUBB4B group (TUBB4B, 104618392 [TUBB], 104622860 [TUBB], 104624794 [TUBB]).
- 104615178 [TUBA]/104617597 [TUBA]/104628582 [TUBA] binds TUBB4B group.

[Genes]
- VAMP3 (104615131): vesicle-associated membrane protein 3 [K13505]
- STX12 (104626420): syntaxin-12 [K13813]
- STX7 (104626175): syntaxin-7 [K08488]
- 104624976: actin, cytoplasmic 1-like [K05692]
- 104628652: actin, cytoplasmic 1 isoform X1 [K05692]
- ACTG1 (104619596): actin, cytoplasmic 2 isoform X1 [K05692]
- STX18 (104615079): syntaxin-18 [K08492]
- SEC22B (104628744): vesicle-trafficking protein SEC22b [K08517]
- RAB5A (104620435): ras-related protein Rab-5A isoform X1 [K07887]
- RAB5C (104618628): ras-related protein Rab-5C isoform X1 [K07889]
- EEA1 (104619117): early endosome antigen 1 [K12478]
- PIK3C3 (104626833): phosphatidylinositol 3-kinase catalytic subunit type 3 [K00914; EC 2.7.1.137]
- TFRC (104628877): transferrin receptor protein 1 [K06503]
- HGS (104623387): hepatocyte growth factor-regulated tyrosine kinase substrate [K12182]
- ATP6V1A (104622060): V-type proton ATPase catalytic subunit A [K02145; EC 7.1.2.2]
- ATP6V1B2 (104623810): V-type proton ATPase subunit B, brain isoform [K02147]
- ATP6V1C2 (104614062): V-type proton ATPase subunit C 2 [K02148]
- ATP6V1C1 (104617842): V-type proton ATPase subunit C 1 [K02148]
- ATP6V1D (104616435): V-type proton ATPase subunit D [K02149]
- 104627440: V-type proton ATPase subunit E 1 [K02150]
- ATP6V1G1 (104616255): V-type proton ATPase subunit G 1 [K02152]
- 104628305: V-type proton ATPase subunit G 3-like [K02152]
- ATP6V0E1 (104627723): V-type proton ATPase subunit e 1 [K02153]
- ATP6V0A4 (104626834): V-type proton ATPase 116 kDa subunit a isoform 4 [K02154]
- ATP6V0A2 (104614266): V-type proton ATPase 116 kDa subunit a isoform 2 [K02154]
- ATP6V0A1 (104627717): V-type proton ATPase 116 kDa subunit a isoform 1 [K02154]
- 104616835: V-type proton ATPase subunit d 2 [K02146]
- ATP6V0D1 (104621268): V-type proton ATPase subunit d 1 [K02146]
- ATP6V1H (104614444): V-type proton ATPase subunit H [K02144]
- ATP6V0C (104616245): V-type proton ATPase 16 kDa proteolipid subunit [K02155]
- ATP6V0B (104615387): V-type proton ATPase 21 kDa proteolipid subunit isoform X1 [K03661]
- 104624003: V-type proton ATPase subunit S1-like [K03662]
- RAB7A (104624550): ras-related protein Rab-7a isoform X1 [K07897; EC 3.6.5.2]
- RAB7B (104621669): ras-related protein Rab-7b [K07898]
- 104628344: rab-interacting lysosomal protein-like [K13883]
- DYNC1H1 (104626365): LOW QUALITY PROTEIN: cytoplasmic dynein 1 heavy chain 1 [K10413]
- DYNC2H1 (104616240): cytoplasmic dynein 2 heavy chain 1 [K10414]
- 104616875: cytoplasmic dynein 1 intermediate chain 2 [K10415]
- 104623635: cytoplasmic dynein 1 intermediate chain 1-like [K10415]
- DYNC1LI2 (104623092): cytoplasmic dynein 1 light intermediate chain 2 [K10416]
- DYNC1LI1 (104614964): cytoplasmic dynein 1 light intermediate chain 1 [K10416]
- 104615178: tubulin alpha-4 chain [K07374]
- 104617597: tubulin alpha-3 chain isoform X1 [K07374]
- 104628582: tubulin alpha-8 chain [K07374]
- TUBB4B (104625544): tubulin beta-4B chain isoform X1 [K07375]
- 104618392: tubulin beta-7 chain [K07375]
- 104622860: tubulin beta-6 chain [K07375]
- 104624794: tubulin beta-5 chain [K07375]
- LAMP2 (104620054): lysosome-associated membrane glycoprotein 2 [K06528]
- LAMP1 (104620120): lysosome-associated membrane glycoprotein 1 [K06528]
- PIKFYVE (104617571): 1-phosphatidylinositol 3-phosphate 5-kinase [K00921; EC 2.7.1.150]
- M6PR (104624055): cation-dependent mannose-6-phosphate receptor [K10089]
- 104628114: LOW QUALITY PROTEIN: myeloperoxidase-like [K10789; EC 1.11.2.2]
- 104628115: LOW QUALITY PROTEIN: myeloperoxidase-like [K10789; EC 1.11.2.2]
- 104624485: cathepsin L2-like [K01365; EC 3.4.22.15]
- CTSL (104628176): cathepsin L1 [K01365; EC 3.4.22.15]
- 104615368: cathepsin S-like [K01368; EC 3.4.22.27]
- 104614752: protein transport protein Sec61 subunit alpha isoform 1 [K10956]
- SEC61A2 (104619220): protein transport protein Sec61 subunit alpha isoform 2 [K10956]
- SEC61B (104627031): protein transport protein Sec61 subunit beta [K09481]
- SEC61G (104623695): protein transport protein Sec61 subunit gamma [K07342]
- CALR (104616590): calreticulin [K08057]
- CANX (104616357): LOW QUALITY PROTEIN: calnexin [K08054]
- 104627864: uncharacterized protein LOC104627864 [K06856]
- C1R (104614540): complement C1r subcomponent [K01330; EC 3.4.21.41]
- ITGB2 (104620348): LOW QUALITY PROTEIN: integrin beta-2 [K06464]
- C3 (104622761): complement C3 [K03990]
- COLEC11 (104614109): collectin-11 [K10066]
- COLEC12 (104618142): collectin-12 [K10062]
- 104620482: LOW QUALITY PROTEIN: mannose-binding protein C-like [K03991]
- 104620483: pulmonary surfactant-associated protein A-like [K10067]
- 104620484: pulmonary surfactant-associated protein A-like [K10067]
- ITGAV (104626445): integrin alpha-V [K06487]
- ITGA2 (104626386): integrin alpha-2 [K06481]
- ITGB1 (104619310): integrin beta-1 [K05719]
- ITGB3 (104618914): integrin beta-3 [K06493]
- THBS1 (104621532): thrombospondin-1 [K16857]
- 104620247: thrombospondin-4 [K04659]
- COMP (104617163): cartilage oligomeric matrix protein [K04659]
- THBS3 (104622997): thrombospondin-3 [K04659]
- THBS2 (104614715): thrombospondin-2 [K04659]
- TLR4 (104625786): toll-like receptor 4 [K10160]
- 104616396: macrophage mannose receptor 1-like [K06560]
- 104620156: LOW QUALITY PROTEIN: secretory phospholipase A2 receptor-like [K06560]
- 104627140: macrophage mannose receptor 1-like [K06560]
- 104628865: macrophage mannose receptor 1-like [K06560]
- 104628866: macrophage mannose receptor 1-like [K06560]
- 104619829: macrophage mannose receptor 1-like [K06560]
- 104625293: hepatic lectin-like [K06563]
- MARCO (104619095): macrophage receptor MARCO [K13884]
- SCARB1 (104614512): scavenger receptor class B member 1 [K13885]
- CD36 (104618104): LOW QUALITY PROTEIN: platelet glycoprotein 4 [K06259]
- CYBB (104616951): cytochrome b-245 heavy chain [K21421; EC 1.-.-.-]
- 104624139: ras-related C3 botulinum toxin substrate 1 [K04392]
- NCF1 (104616658): LOW QUALITY PROTEIN: neutrophil cytosol factor 1 [K08011]
- 104626281: neutrophil cytosol factor 2-like [K08010]
- NCF2 (104618900): neutrophil cytosol factor 2 [K08010]
- NCF4 (104617471): neutrophil cytosol factor 4 [K08012]

The pathway described above: Phagosome - Phaethon lepturus (White-tailed tropicbird)
KEGG pathway plet04145
Class: Cellular Processes > Transport and catabolism

Phagocytosis is the process of taking in relatively large particles by a cell, and is a central mechanism in the tissue remodeling, inflammation, and defense against infectious agents. A phagosome is formed when the specific receptors on the phagocyte surface recognize ligands on the particle surface. After formation, nascent phagosomes progressively acquire digestive characteristics. This maturation of phagosomes involves regulated interaction with the other membrane organelles, including recycling endosomes, late endosomes and lysosomes. The fusion of phagosomes and lysosomes releases toxic products that kill most bacteria and degrade them into fragments. However, some bacteria have strategies to escape the bactericidal mechanisms associated with phagocytosis and survive within host phagocytes.
